beta-Lactam resistance - Azospirillum doebereinerae
KEGG pathway adj01501
Organism: Azospirillum doebereinerae (Prokaryotes > Bacteria > Alphaproteobacteria > Azospirillum)
Genes are placed on KEGG's reference pathway by orthology. The organism may not use every step.
Class: Human Diseases > Drug resistance: antimicrobial

The beta-lactam antibiotics are the most widely used group of antibiotics, which exert their effect by interfering with the structural crosslinking of peptidoglycans in bacterial cell walls. Over the past decades, a rapid increase in the number of beta-lactam-resistant clinical isolates is observed. Bacterial resistance to beta-lactam antibiotics can be achieved by any of the following strategies: producing inactivating enzymes called beta-lactamases, altering the beta-lactam targets of penicillin-binding proteins (PBPs), reducing transport of beta-lactams into the periplasmic space via changes in porins, and using the mechanisms for exclusion of beta-lactams by way of efflux pumps. Resistance may result from intrinsic properties of organisms, through gene mutations, and through plasmid- and transposon-specified genes.

## Interactions and regulation (reference wiring, genes placed by orthology)
  UDPMurNAc(oyl-L-Ala-D-gamma-Glu-L-Lys-D-Ala-D-Ala) inhibits ACIU1J_05010 [ampR]/ACIU1J_10945 [ampR].
  ACIU1J_26530 [adeS] indirectly activates ACIU1J_26520 [adeA] and ACIU1J_26515 [adeB].
  blaOXA inhibits beta-Lactam antibiotics.
  beta-Lactam antibiotics inhibits ACIU1J_09515 [mrcA], ACIU1J_06575 [ftsI] and the complex of ACIU1J_05845 [acrB] group (ACIU1J_05845 [acrB], ACIU1J_29180 [acrB], ACIU1J_30970 [acrB], ACIU1J_26515 [adeB]) + ACIU1J_05840 [acrA]/ACIU1J_30975 [acrA]/ACIU1J_26520 [adeA] + ACIU1J_02385 [tolC]/ACIU1J_23290 [tolC]/ACIU1J_26510 [oprM].
  beta-Lactam antibiotics indirectly activates ACIU1J_07660 [ampG] and ACIU1J_11905 [oppB]/ACIU1J_11895 [oppF].
  ACIU1J_11905 [oppB]/ACIU1J_11895 [oppF] indirectly activates nagZ/ACIU1J_24550 [nagZ].
  ACIU1J_07660 [ampG] indirectly activates nagZ/ACIU1J_24550 [nagZ].
  nagZ/ACIU1J_24550 [nagZ] indirectly inhibits ACIU1J_05010 [ampR]/ACIU1J_10945 [ampR].
  ACIU1J_26525 [adeR] indirectly activates ACIU1J_26520 [adeA] and ACIU1J_26515 [adeB].

## Genes
  ACIU1J_07660: AmpG family muropeptide MFS transporter [K08218]
  nagZ (ACIU1J_04775): (GenBank) beta-N-acetylhexosaminidase [K01207; EC 3.2.1.52]
  ACIU1J_24550: glycoside hydrolase family 3 N-terminal domain-containing protein [K01207; EC 3.2.1.52]
  ACIU1J_05010: LysR family transcriptional regulator [K17850]
  ACIU1J_10945: LysR family transcriptional regulator [K17850]
  ACIU1J_11905: ABC transporter permease subunit [K15581]
  ACIU1J_11895: oligopeptide/dipeptide ABC transporter ATP-binding protein [K10823]
  ACIU1J_05840: efflux RND transporter periplasmic adaptor subunit [K03585]
  ACIU1J_30975: efflux RND transporter periplasmic adaptor subunit [K03585]
  ACIU1J_05845: efflux RND transporter permease subunit [K18138]
  ACIU1J_29180: efflux RND transporter permease subunit [K18138]
  ACIU1J_30970: efflux RND transporter permease subunit [K18138]
  ACIU1J_26510: efflux transporter outer membrane subunit [K18139]
  ACIU1J_26530: ATP-binding protein [K18143; EC 2.7.13.3]
  ACIU1J_26525: response regulator [K18144]
  ACIU1J_26520: efflux RND transporter periplasmic adaptor subunit [K18145]
  ACIU1J_26515: multidrug efflux RND transporter permease subunit [K18146]
  ACIU1J_02385: TolC family outer membrane protein [K12340]
  ACIU1J_23290: TolC family protein [K12340]
  ACIU1J_09515: penicillin-binding protein 1A [K05366; EC 2.4.99.28, 3.4.16.4]
  ACIU1J_06575: peptidoglycan D,D-transpeptidase FtsI family protein [K03587; EC 3.4.16.4]
  blaOXA (ACIU1J_10940): (GenBank) class D beta-lactamase [K17838; EC 3.5.2.6]

## Modules complete in this genome
  Multidrug resistance, efflux pump AdeABC (M00649)
